A KEGG organism pathway
Organism: Flavobacterium nackdongense (Prokaryotes > Bacteria > Bacteroidota > Flavobacterium)
The steps and any description are KEGG's general ones. This genome's genes are matched to them by orthology.

Reaction sequence 1 (genes listed for only part of it)
1. GTP => Formamidopyrimidine nucleoside triphosphate. GTP + H2O <=> Formamidopyrimidine nucleoside triphosphate (R00428, EC 3.5.4.16). Catalysed by GTP cyclohydrolase IA: folE (E1750_06775), folE (E1750_15195).
2. Formamidopyrimidine nucleoside triphosphate => 2,5-Diaminopyrimidine nucleoside triphosphate. Formamidopyrimidine nucleoside triphosphate + H2O <=> 2,5-Diaminopyrimidine nucleoside triphosphate + Formate (R05046, EC 3.5.4.16). Catalysed by GTP cyclohydrolase IA: folE.
3. 2,5-Diaminopyrimidine nucleoside triphosphate <=> 2,5-Diamino-6-(5'-triphosphoryl-3',4'-trihydroxy-2'-oxopentyl)-amino-4-oxopyrimidine (R05048, EC 3.5.4.16). Catalysed by GTP cyclohydrolase IA: folE.
4. 2,5-Diamino-6-(5'-triphosphoryl-3',4'-trihydroxy-2'-oxopentyl)-amino-4-oxopyrimidine => 7,8-Dihydroneopterin 3'-triphosphate. 7,8-Dihydroneopterin 3'-triphosphate + H2O <=> 2,5-Diamino-6-(5'-triphosphoryl-3',4'-trihydroxy-2'-oxopentyl)-amino-4-oxopyrimidine (R04639, EC 3.5.4.16). Catalysed by GTP cyclohydrolase IA: folE.
5. 7,8-Dihydroneopterin 3'-triphosphate => Dihydroneopterin phosphate. Reaction R04638. No gene is listed for this step.
6. Dihydroneopterin phosphate => 7,8-Dihydroneopterin. Reaction R04621. No gene is listed for this step.
* Alternative to steps 5-6: 7,8-Dihydroneopterin 3'-triphosphate => 7,8-Dihydroneopterin. 7,8-Dihydroneopterin 3'-triphosphate + 3 H2O <=> 7,8-Dihydroneopterin + 3 Orthophosphate (R04620, EC 3.1.3.1). Catalysed by alkaline phosphatase: E1750_03445; alkaline phosphatase D: E1750_09885.
7. 7,8-Dihydroneopterin => 6-(Hydroxymethyl)-7,8-dihydropterin. 7,8-Dihydroneopterin <=> Glycolaldehyde + 6-(Hydroxymethyl)-7,8-dihydropterin (R03504, EC 4.1.2.25). Catalysed by 7,8-dihydroneopterin aldolase/epimerase/oxygenase: folB (E1750_10835).
8. 6-(Hydroxymethyl)-7,8-dihydropterin => 6-Hydroxymethyl-7,8-dihydropterin diphosphate. Reaction R03503. No gene is listed for this step.
9. From the product of step 7: 6-(Hydroxymethyl)-7,8-dihydropterin => Dihydropteroate. 6-(Hydroxymethyl)-7,8-dihydropterin + 4-Aminobenzoate <=> Dihydropteroate + H2O (R03066, EC 2.5.1.15). Catalysed by dihydropteroate synthase: folP (E1750_05005).
10. From the product of step 8: 6-Hydroxymethyl-7,8-dihydropterin diphosphate => Dihydropteroate. 6-Hydroxymethyl-7,8-dihydropterin diphosphate + 4-Aminobenzoate <=> Diphosphate + Dihydropteroate (R03067, EC 2.5.1.15). Catalysed by dihydropteroate synthase: folP.
11. Dihydropteroate => Dihydrofolate. ATP + Dihydropteroate + L-Glutamate <=> ADP + Orthophosphate + Dihydrofolate (R02237, EC 6.3.2.12, 6.3.2.17). Catalysed by dihydrofolate synthase / folylpolyglutamate synthase: E1750_14210.
12. Dihydrofolate <=> Tetrahydrofolate. Tetrahydrofolate + NAD+ <=> Dihydrofolate + NADH + H+ (R00936, EC 1.5.1.3). Catalysed by dihydrofolate reductase: E1750_08695. Alternatively: Tetrahydrofolate + NADP+ <=> Dihydrofolate + NADPH + H+ (R00939, EC 1.5.1.3). Catalysed by dihydrofolate reductase: E1750_08695.

Reaction sequence 2 (genes listed for only part of it)
1. GTP => Formamidopyrimidine nucleoside triphosphate. Reaction R00428 (folE), as in step 1 of reaction sequence 1.
2. Formamidopyrimidine nucleoside triphosphate => 2,5-Diaminopyrimidine nucleoside triphosphate. Reaction R05046 (folE), as in step 2 of reaction sequence 1.
3. 2,5-Diaminopyrimidine nucleoside triphosphate => 2,5-Diamino-6-(5'-triphosphoryl-3',4'-trihydroxy-2'-oxopentyl)-amino-4-oxopyrimidine. Reaction R05048 (folE), as in step 3 of reaction sequence 1.
4. 2,5-Diamino-6-(5'-triphosphoryl-3',4'-trihydroxy-2'-oxopentyl)-amino-4-oxopyrimidine => 7,8-Dihydroneopterin 3'-triphosphate. Reaction R04639 (folE), as in step 4 of reaction sequence 1.
5. 7,8-Dihydroneopterin 3'-triphosphate => 6-Carboxy-5,6,7,8-tetrahydropterin. 7,8-Dihydroneopterin 3'-triphosphate + H2O <=> 6-Carboxy-5,6,7,8-tetrahydropterin + Acetaldehyde + Triphosphate (R09959, EC 4.1.2.50). Catalysed by 6-pyruvoyltetrahydropterin/6-carboxytetrahydropterin synthase: E1750_06595, E1750_09525.
6. 6-Carboxy-5,6,7,8-tetrahydropterin => 7-Carboxy-7-carbaguanine. 6-Carboxy-5,6,7,8-tetrahydropterin <=> 7-Carboxy-7-carbaguanine + Ammonia (R10002, EC 4.3.99.3). Catalysed by 7-carboxy-7-deazaguanine synthase: E1750_07665.
7. 7-Carboxy-7-carbaguanine => 7-Cyano-7-carbaguanine. Reaction R09978. No gene is listed for this step.
8. 7-Cyano-7-carbaguanine => 7-Aminomethyl-7-carbaguanine. Reaction R07605. No gene is listed for this step.

Reaction sequence 3 (genes listed for only part of it)
1. GTP => (8S)-3',8-Cyclo-7,8-dihydroguanosine 5'-triphosphate. GTP + S-Adenosyl-L-methionine + Reduced acceptor <=> (8S)-3',8-Cyclo-7,8-dihydroguanosine 5'-triphosphate + 5'-Deoxyadenosine + L-Methionine + Acceptor (R09394, EC 4.1.99.22). Catalysed by GTP 3',8-cyclase: moaA (E1750_04095).
2. (8S)-3',8-Cyclo-7,8-dihydroguanosine 5'-triphosphate => Precursor Z. (8S)-3',8-Cyclo-7,8-dihydroguanosine 5'-triphosphate + H2O <=> Precursor Z + Diphosphate (R11372, EC 4.6.1.17). Catalysed by cyclic pyranopterin monophosphate synthase: E1750_04055.
3. Precursor Z => Molybdopterin. Precursor Z + 2 Thiocarboxy-[sulfur-carrier protein] <=> Molybdopterin + 2 Sulfur-carrier protein (R09395, EC 2.8.1.12). Catalysed by molybdopterin synthase catalytic subunit: E1750_04060.
4. Molybdopterin => Adenylated molybdopterin. Reaction R09726. No gene is listed for this step.
5. Adenylated molybdopterin => Molybdoenzyme molybdenum cofactor. Adenylated molybdopterin + Molybdate <=> Molybdoenzyme molybdenum cofactor + AMP + H2O (R09735, EC 2.10.1.1). Catalysed by molybdopterin molybdotransferase: E1750_04090.

Further reactions
* GTP => 2,5-Diamino-6-(5-phospho-D-ribosylamino)pyrimidin-4(3H)-one. GTP + 4 H2O <=> Formate + 2,5-Diamino-6-(5-phospho-D-ribosylamino)pyrimidin-4(3H)-one + 2 Orthophosphate (R00425, EC 3.5.4.25). Catalysed by 3,4-dihydroxy 2-butanone 4-phosphate synthase / GTP cyclohydrolase II: ribB (E1750_00155).
* 7,8-Dihydroneopterin 3'-triphosphate => 6-Pyruvoyltetrahydropterin. 7,8-Dihydroneopterin 3'-triphosphate <=> 6-Pyruvoyltetrahydropterin + Triphosphate (R04286, EC 4.2.3.12). Catalysed by 6-pyruvoyltetrahydropterin/6-carboxytetrahydropterin synthase: E1750_06595, E1750_09525.
* 7,8-Dihydroneopterin => 7,8-Dihydroxanthopterin. 7,8-Dihydroneopterin + Oxygen <=> 7,8-Dihydroxanthopterin + Formate + Glycolaldehyde (R11037, EC 1.13.11.81). Catalysed by 7,8-dihydroneopterin aldolase/epimerase/oxygenase: folB.
* 7,8-Dihydroneopterin <=> 7,8-Dihydromonapterin (R11073, EC 5.1.99.8). Catalysed by 7,8-dihydroneopterin aldolase/epimerase/oxygenase: folB.
* Dihydrofolate <=> Folate. Dihydrofolate + NAD+ <=> Folate + NADH + H+ (R02235, EC 1.5.1.3). Catalysed by dihydrofolate reductase: E1750_08695.
* Folate => Tetrahydrofolate. Tetrahydrofolate + 2 NAD+ <=> Folate + 2 NADH + 2 H+ (R00937, EC 1.5.1.3). Catalysed by dihydrofolate reductase: E1750_08695.
* Tetrahydrofolate <=> THF-L-glutamate. ATP + Tetrahydrofolate + L-Glutamate <=> ADP + Orthophosphate + THF-L-glutamate (R00942, EC 6.3.2.17). Catalysed by dihydrofolate synthase / folylpolyglutamate synthase: E1750_14210.
* Folate => Tetrahydrofolate. Tetrahydrofolate + 2 NADP+ <=> Folate + 2 NADPH + 2 H+ (R00940, EC 1.5.1.3). Catalysed by dihydrofolate reductase: E1750_08695.
* Dihydrofolate <=> Folate. Dihydrofolate + NADP+ <=> Folate + NADPH + H+ (R02236, EC 1.5.1.3). Catalysed by dihydrofolate reductase: E1750_08695.
* Tetrahydrobiopterin => 4a-Hydroxytetrahydrobiopterin. L-Phenylalanine + Tetrahydrobiopterin + Oxygen <=> L-Tyrosine + 4a-Hydroxytetrahydrobiopterin (R07211, EC 1.14.16.1). Catalysed by phenylalanine-4-hydroxylase: E1750_06700.
* 7,8-Dihydrobiopterin => Tetrahydrobiopterin. Tetrahydrobiopterin + NADP+ <=> 7,8-Dihydrobiopterin + NADPH + H+ (R11765, EC 1.5.1.3). Catalysed by dihydrofolate reductase: E1750_08695.
* Molybdoenzyme molybdenum cofactor => Guanylyl molybdenum cofactor. Molybdoenzyme molybdenum cofactor + GTP <=> Guanylyl molybdenum cofactor + Diphosphate (R11581, EC 2.7.7.77). Catalysed by molybdenum cofactor guanylyltransferase: E1750_04075.
* Molybdoenzyme molybdenum cofactor => Cytidylyl molybdenum cofactor. Molybdoenzyme molybdenum cofactor + CTP <=> Cytidylyl molybdenum cofactor + Diphosphate (R11582, EC 2.7.7.76). Catalysed by molybdenum cofactor cytidylyltransferase: E1750_03140.
* Chorismate => 4-Amino-4-deoxychorismate. Chorismate + L-Glutamine <=> 4-Amino-4-deoxychorismate + L-Glutamate (R01716, EC 2.6.1.85). Catalysed by para-aminobenzoate synthetase component I: E1750_00485.
* THF-polyglutamate <=> THF-polyglutamate. ATP + THF-polyglutamate(n) + L-Glutamate <=> ADP + Orthophosphate + THF-polyglutamate(n+1) (R04241, EC 6.3.2.17). Catalysed by dihydrofolate synthase / folylpolyglutamate synthase: E1750_14210.

Name of this pathway: Folate biosynthesis - Flavobacterium nackdongense
KEGG pathway fnk00790
Class: Metabolism > Metabolism of cofactors and vitamins
